Organism: Drosophila melanogaster

Inferred computationally, by protein orthology, from the curated human pathway; names of forms and residue numbers follow that pathway's proteins.

Steps in order:

Reaction 1: EGFR binds EGF ligand
Equation: cue(971-1023) [extracellular region] + EGFR [plasma membrane] → EGFR:EGF-like ligands [plasma membrane]
Negative regulators: Homologues of LRIG1 [plasma membrane]
Where:
  EGFR:EGF-like ligands = complex of cue(971-1023), EGFR
  Homologues of LRIG1 = any of Fili(35-1093), lbk(35-1093), ltl(35-1093)
PMID: 8639530
Leads to: step 3
Leads on, in another pathway, to: ERBB4 forms heterodimers with EGFR

Reaction 2: AAMP binds EGFR
Equation: AAMP (CG5114) [cytosol] + EGFR [plasma membrane] → EGFR:AAMP [plasma membrane]
Where:
  EGFR:AAMP = complex of AAMP (CG5114), EGFR
PMID: 31075398, 12473591
Leads to: step 3

Reaction 3: EGFR dimerization
Equation: 2 EGFR:EGF-like ligands → EGF-like ligands:EGFR dimer
Location: plasma membrane
Activators (+): EGFR:AAMP
Where:
  EGF-like ligands:EGFR dimer = complex of 2 EGFR:EGF-like ligands
PMID: 31075398, 8639530
Leads to: step 4

Reaction 4: EGFR autophosphorylation
Equation: 12 ATP [cytosol] + EGF-like ligands:EGFR dimer [plasma membrane] → EGF-like ligands:p-6Y EGFR dimer [plasma membrane] + 12 ADP [cytosol]
Catalyst: EGF-like ligands:EGFR dimer [plasma membrane], protein tyrosine kinase activity (active unit: EGFR) (EC 2.7.10.2)
Where:
  EGF-like ligands:p-6Y EGFR dimer = complex of 2 cue(971-1023), 2 p-6Y-EGFR (Egfr)
  p-6Y-EGFR (Egfr): with O4'-phospho-L-tyrosine at 1016, O4'-phospho-L-tyrosine at 1069, O4'-phospho-L-tyrosine at 1092, O4'-phospho-L-tyrosine at 1110, O4'-phospho-L-tyrosine at 1172, O4'-phospho-L-tyrosine at 1197
PMID: 22886303, 2022652, 2543678, 1688559, 35635086, 22886302, 23912460
Leads on, in another pathway, to: Binding of CBL to EGFR; GRB2:SOS1 complex binds to EGF:EGFR complex; Phospholipase C-gamma1 binds to the activated EGF receptor; Localization of CBL:GRB2 to the membrane; SHC1 binds to the phosphorylated EGF receptor:ligand complex; GRB2:GAB1 binds to phosphorylated EGFR

Members (sub-pathways included) (29): CG5114, Cbl, Cdc42, Egfr, EndoA, Eps-15, Fili, Hrs, Pi3K21B, Ptp52F, Ptpmeg, Ras85D, RpL40, RpS27A, RtGEF, Shc, Sos, Stam, Ubi-p5E, Ubi-p63E, cindr, cue, dos, drk, lbk, lqf, ltl, sl, sty

These steps make up the pathway: Signaling by EGFR
Reactome R-DME-177929; GO: epidermal growth factor receptor signaling pathway (GO:0007173)

Part of: Signaling by Receptor Tyrosine Kinases
Contains the pathways:
- SHC1 events in EGFR signaling
- GAB1 signalosome
- GRB2 events in EGFR signaling
- EGFR interacts with phospholipase C-gamma
- EGFR downregulation

PMID: 34206026, 36191627, 27221039, 12297041, 10459005, 15142631, 21252999, 10404636